Organism: Chelonoidis abingdonii. Proteins placed by automatic annotation (unreviewed entries).

Sub-pathway: pyridoxine 5'-phosphate from D-erythrose 4-phosphate
Step 3 of 5: phosphoserine transaminase (EC 2.6.1.52). Genes: PSAT1 (A0A8C0GSK5)
  O-phospho-L-serine + 2-oxoglutarate = 3-phosphooxypyruvate + L-glutamate [RHEA:14329]

Pathway: pyridoxine 5'-phosphate biosynthesis (cofactor biosynthesis) in Chelonoidis abingdonii.
